EMBL GEMs Afipia felis ATCC 53690: Murein Biosynthesis
Organism: Afipia felis ATCC 53690
12 reactions and 7 genes.
The model file names no subsystems; reactions are grouped by the subsystem or pathway that their identifiers have in BiGG, VMH, KEGG or MetaCyc, so a group may be only a fragment of its pathway.

reaction | equation | compartment | EC | gene rule | PMID
Murein D,D-carboxypeptidase (murein5p3p) (periplasm) | H2O + Two linked disacharide pentapeptide and tripeptide murein units (uncrosslinked, middle of chain) → D-Alanine + Two linked disacharide tetrapeptide and tripeptide murein units (uncrosslinked, middle of chain) | periplasm | 3.4.16.4 | WP_002715467.1 or WP_002715850.1 or WP_040308322.1 | -
Murein L,D-carboxypeptidase (murein4p3p) (periplasm) | H2O + Two linked disacharide tetrapeptide and tripeptide murein units (uncrosslinked, middle of chain) → D-Alanine + Two linked disacharide tripeptide murein units (uncrosslinked, middle of chain) | periplasm | 3.4.17.13 | - | -
Murein polymerizing transglycosylase | 2 Undecaprenyl-diphospho-N-acetylmuramoyl-(N-acetylglucosamine)-L-ala-D-glu-meso-2,6-diaminopimeloyl-D-ala-D-ala [cytosol] → 2 H+ [cytosol] + 2 Undecaprenyl diphosphate [cytosol] + Two linked disacharide pentapeptide murein units (uncrosslinked, middle of chain) [periplasm] | several | - | WP_002716053.1 or WP_002718186.1 or WP_002718916.1 | -
Murein crosslinking transpeptidase 1A:(A2pm->D-ala) (periplasm) | Two linked disacharide pentapeptide murein units (uncrosslinked, middle of chain) → D-Alanine + Two disacharide linked murein units, pentapeptide crosslinked tetrapeptide (A2pm->D-ala) (middle of chain) | periplasm | - | - | -
Murein D,D-carboxypeptidase (murein5px4p) (periplasm) | H2O + Two disacharide linked murein units, pentapeptide crosslinked tetrapeptide (A2pm->D-ala) (middle of chain) → D-Alanine + Two disacharide linked murein units, tetrapeptide corsslinked tetrapeptide (A2pm->D-ala) (middle of chain) | periplasm | 3.4.16.4 | WP_002715467.1 or WP_002715850.1 or WP_040308322.1 | -
Murein crosslinking transpeptidase 1B:(A2pm->A2pm) (periplasm) | Two linked disacharide pentapeptide murein units (uncrosslinked, middle of chain) → D-Alanyl-D-alanine + Two disacharide linked murein units, pentapeptide corsslinked tripeptide (A2pm->A2pm) (middle of chain) | periplasm | - | - | -
Murein D,D-carboxypeptidase (murein5p5p) (periplasm) | H2O + Two linked disacharide pentapeptide murein units (uncrosslinked, middle of chain) → D-Alanine + Two linked disacharide pentapeptide and tetrapeptide murein units (uncrosslinked, middle of chain) | periplasm | 3.4.16.4 | WP_002715467.1 or WP_002715850.1 or WP_040308322.1 | -
Murein D,D-carboxypeptidase (murein5p4p) (periplasm) | H2O + Two linked disacharide pentapeptide and tetrapeptide murein units (uncrosslinked, middle of chain) → D-Alanine + Two linked disacharide tetrapeptide murein units (uncrosslinked, middle of chain) | periplasm | 3.4.16.4 | WP_002715467.1 or WP_002715850.1 or WP_040308322.1 | -
Murein L,D-carboxypeptidase (murein4p4p) (periplasm) | H2O + Two linked disacharide tetrapeptide murein units (uncrosslinked, middle of chain) → D-Alanine + Two linked disacharide tetrapeptide and tripeptide murein units (uncrosslinked, middle of chain) | periplasm | 3.4.17.13 | - | -
Murein polymerizing transglycosylase 2 (three linked units) | Undecaprenyl-diphospho-N-acetylmuramoyl-(N-acetylglucosamine)-L-ala-D-glu-meso-2,6-diaminopimeloyl-D-ala-D-ala [cytosol] + Two linked disacharide pentapeptide murein units (uncrosslinked, middle of chain) [periplasm] → H+ [cytosol] + Undecaprenyl diphosphate [cytosol] + Three linked disacharide pentapeptide murein units (uncrosslinked, middle of chain) [periplasm] | several | - | WP_002718195.1 | -
Murein crosslinking transpeptidase 1A:(A2pm->D-ala) (periplasm) | Three linked disacharide pentapeptide murein units (uncrosslinked, middle of chain) → 2 D-Alanine + Three disacharide linked murein units (pentapeptide crosslinked tetrapeptide (A2pm->D-ala) tetrapeptide corsslinked tetrapeptide (A2pm->D-ala)) (middle of chain) | periplasm | - | - | -
Murein D,D-carboxypeptidase (murein5px4px4p) (periplasm) | H2O + Three disacharide linked murein units (pentapeptide crosslinked tetrapeptide (A2pm->D-ala) tetrapeptide corsslinked tetrapeptide (A2pm->D-ala)) (middle of chain) → D-Alanine + Three disacharide linked murein units (tetrapeptide crosslinked tetrapeptide (A2pm->D-ala) & tetrapeptide corsslinked tetrapeptide (A2pm->D-ala)) (middle of chain) | periplasm | 3.4.16.4 | WP_002715467.1 or WP_002715850.1 or WP_040308322.1 | -

Genes: WP_002715467.1, WP_002715850.1, WP_040308322.1, WP_002716053.1, WP_002718186.1, WP_002718916.1, WP_002718195.1